Solute transport > carrier-mediated transport > MFS superfamily > iron-regulated metal cation transporter (FPN)
Malus domestica, MapMan bin assignment (PLAZA 5.0)

Identifier: 24.2.2.13
Parent bin: Solute transport > carrier-mediated transport > MFS superfamily

Genes assigned to this bin (3):
- MD12G1205200
- MD04G1193000
- MD12G1181400
